One subsystem of AGORA2 Acidobacterium ailaaui PMMR2, a genome-scale metabolic model of Acidobacterium ailaaui PMMR2, version 2.01: 5 reactions and 3 genes.

1. Propanoate:CoA ligase (AMP-forming) irreversible
   ATP + H+ + Propionate => Propinol adenylate + Diphosphate  (cytosol)
   Genes: N655_RS0114330

2. Propinol Adenylate:Coa Ligase (AMP-Forming) Ec:6.2.1.17 Ec:6.2.1.1
   Propinol adenylate + CoA <=> AMP + H+ + Propanoyl-CoA  (cytosol)
   Genes: N655_RS0114330

3. ATP:(R)-Glycerate 3-Phosphotransferase Ec:2.7.1.31
   ATP + D-glycerate => 3-Phospho-D-glycerate + ADP + H+  (cytosol)
   Genes: N655_RS0112135

4. Isocitrate:NADP+ Oxidoreductase (Decarboxylating) Ec:1.1.1.42
   Isocitrate + NADP+ <=> oxalatosuccinate(3-) + H+ + NADPH  (cytosol)
   Genes: N655_RS0114510

5. Oxalosuccinate:NADP+ Oxidoreductase (Decarboxylating) Ec:1.1.1.42
   oxalatosuccinate(3-) + H+ => 2-Oxoglutarate + CO2  (cytosol)
   Genes: N655_RS0114510

Subsystem: Unassigned